One subsystem of EMBL GEMs Enterococcus hermanniensis DSM 17122, a genome-scale metabolic model of Enterococcus hermanniensis DSM 17122: 5 reactions and 2 genes.
The model file names no subsystems; reactions are grouped by the subsystem or pathway that their identifiers have in BiGG, VMH, KEGG or MetaCyc, so a group may be only a fragment of its pathway.

- H2O + Lactose-6-phosphate -> D-Glucose + D-Galactose 6-phosphate in the cytosol. 6-phospho-beta-galactosidase, encoded by WP_071857602.1.
- D-Galactose 6-phosphate <-> D-Tagatose 6-phosphate in the cytosol. Galactose-6-phosphate isomerase, no gene assigned.
- Alpha-D-Galactose 1-phosphate + H+ + UTP <-> Diphosphate + UDPgalactose in the cytosol. Galactose 1 phosphate uridylyltransferase (EC 2.7.7.64), encoded by WP_071858304.1.
- H2O + Tryptophanyl-beta-D-glucuronide -> D-Glucuronate + H+ + L-Tryptophan in the cytosol. Beta-glucuronidase (tryptophanyl), no gene assigned.
- L-Tryptophan + UDP-D-glucuronate <-> UDP + Tryptophanyl-beta-D-glucuronide in the cytosol. Glucuronosyltransferase (tryptophanyl), no gene assigned.

Genes: WP_071857602.1, WP_071858304.1

Subsystem: Galactose metabolism